AGORA2 Bacteroides xylanisolvens ERR2230096: genome-scale metabolic model of Bacteroides xylanisolvens ERR2230096 (version 2.01)
AGORA2 reconstructs the metabolism of human-associated microbes: drafts from KBase/ModelSEED refined with the DEMETER pipeline (Heinken et al. 2023, PMID 36658342).

The model has 1224 reactions, 1108 metabolites and 706 genes. Metabolites by compartment: cytosol 896, extracellular space 106, periplasm 106.

Subsystems (reactions, genes):
- Transport, periplasmatic: 212, 0
- Exchange/demand reaction: 117, 104
- Glycerophospholipid metabolism: 113, 28
- Fatty acid synthesis: 110, 16
- Nucleotide interconversion: 57, 33
- Lipopolysaccharide biosynthesis: 30, 13
- Glycolysis/gluconeogenesis: 27, 38
- Folate metabolism: 25, 24
- Valine, leucine, and isoleucine metabolism: 24, 13
- Arginine and proline metabolism: 21, 18
- Glycine, serine, alanine, and threonine metabolism: 20, 23
- Pentose phosphate pathway: 20, 24
- Fructose and mannose metabolism: 19, 28
- Cell wall biosynthesis: 19, 16
- Peptide metabolism: 18, 4
- Ubiquinone and other terpenoid-quinone biosynthesis: 18, 5
- Pyruvate metabolism: 16, 20
- Aminosugar metabolism: 16, 34
- Citric acid cycle: 16, 16
- Methionine and cysteine metabolism: 15, 16
- NAD metabolism: 15, 12
- Histidine metabolism: 15, 15
- Vitamin B6 metabolism: 13, 8
- Starch and sucrose metabolism: 13, 21
- Terpenoid backbone biosynthesis: 13, 8
- Pentose and glucuronate interconversions: 12, 13
- Purine synthesis: 12, 12
- Vitamin B2 metabolism: 12, 11
- Pyrimidine synthesis: 12, 18
- Reactions with no subsystem: 11, 4
- Phenylalanine metabolism: 11, 11
- Vitamin B12 metabolism: 10, 0
- CoA synthesis: 10, 9
- Alanine and aspartate metabolism: 10, 13
- Purine catabolism: 9, 10
- Tryptophan metabolism: 9, 8
- Pyrimidine catabolism: 9, 7
- Thiamine metabolism: 8, 8
- Lysine metabolism: 7, 4
- Urea cycle: 7, 6
- Heme synthesis: 7, 1
- Glutamate metabolism: 7, 12
- Propanoate metabolism: 6, 12
- Plant polysaccharide degradation: 5, 8
- Galactose metabolism: 5, 35
- Glyoxylate and dicarboxylate metabolism: 5, 5
- Inositol phosphate metabolism: 5, 5
- Beta-alanine metabolism: 4, 2
- Nucleotide salvage pathway: 4, 3
- Biotin metabolism: 4, 9
- Cholesterol metabolism: 4, 3
- Unassigned: 4, 8
- Fatty acid oxidation: 3, 8
- Butanoate metabolism: 3, 5
- Tyrosine metabolism: 3, 8
- Aminobenzoate degradation: 2, 4
- Glutathione metabolism: 2, 4
- Nucleotide sugar metabolism: 2, 2
- tRNA Charging: 2, 1
- Drug metabolism: 2, 0
- Oxidative phosphorylation: 2, 0
- Others: 2, 3
- Sulfur metabolism: 2, 3
- ROS detoxification: 2, 7
- Transport, extracellular: 1, 0
- Benzoate degradation: 1, 1
- Tetrahydrobiopterin metabolism: 1, 2
- Miscellaneous: 1, 1
- Squalene and cholesterol synthesis: 1, 2
- Lipoate metabolism: 1, 1